Lipoprotein biosynthesis (diacylglyceryl transfer) in Lysinibacillus composti

Class: Protein modification. Proteins placed by automatic annotation (unreviewed entries).

Member: phosphatidylglycerol--prolipoprotein diacylglyceryl transferase (EC 2.5.1.145). Genes: lgt (EBB45_10140, A0A3N9URS2)
  L-cysteinyl-[prolipoprotein] + a 1,2-diacyl-sn-glycero-3-phospho-(1'-sn-glycerol) = an S-1,2-diacyl-sn-glyceryl-L-cysteinyl-[prolipoprotein] + sn-glycerol 1-phosphate + H(+) [RHEA:56712]
